# External stimuli response > gravity > sensing and signalling > regulatory protein factor (RLD)

Organism: Sorghum bicolor
Source: MapMan bin assignment (PLAZA 5.0)

Genes assigned to this bin (2):
- LOC8077416 (E3 ubiquitin-protein ligase HERC2)
- LOC8068646 (uncharacterized LOC8068646)

Identifier: 26.3.1.3
Parent bin: External stimuli response > gravity > sensing and signalling
